Protein lipoylation via endogenous pathway in Haloferax profundi

Class: Protein modification. Proteins placed by automatic annotation (unreviewed entries).

Sub-pathway: protein N(6)-(lipoyl)lysine from octanoyl-[acyl-carrier-protein]
Step 2 of 2: lipoyl synthase (EC 2.8.1.8). Genes: lipA (AUR66_17970, A0A0W1S1I7)
  [[Fe-S] cluster scaffold protein carrying a second [4Fe-4S](2+) cluster] + N(6)-octanoyl-L-lysyl-[protein] + 2 oxidized [2Fe-2S]-[ferredoxin] + 2 S-adenosyl-L-methionine + 4 H(+) = [[Fe-S] cluster scaffold protein] + N(6)-[(R)-dihydrolipoyl]-L-lysyl-[protein] + 4 Fe(3+) + 2 hydrogen sulfide + 2 5'-deoxyadenosine + 2 L-methionine + 2 reduced [2Fe-2S]-[ferredoxin] [RHEA:16585]
